Fatty acid oxidation in Selenomonas infelix ATCC 43532
Subsystem of AGORA2 Selenomonas infelix ATCC 43532, a genome-scale metabolic model of Selenomonas infelix ATCC 43532, version 2.01. It holds 3 reactions and 4 genes.

- Acetyl-CoA + ATP + Bicarbonate => ADP + H+ + Malonyl-CoA + phosphate in the cytosol. Acetyl Coenzyme A Carboxylase (EC 6.4.1.2), encoded by HMPREF9334_RS08150.
- acyl carrier protein + Malonyl-CoA <=> CoA + Malonyl-[acyl-carrier protein] in the cytosol. Malonyl Coenzyme A-Acp Transacylase (EC 2.3.1.85), encoded by HMPREF9334_RS05920.
- acyl carrier protein + Acetyl-CoA <=> Acetyl-ACP + CoA in the cytosol. Acetyl Coenzyme A Acp Transacylase (EC 2.3.1.38), encoded by HMPREF9334_RS05910 and HMPREF9334_RS05940.

Genes: HMPREF9334_RS08150, HMPREF9334_RS05910, HMPREF9334_RS05940, HMPREF9334_RS05920